Aminoacyl-tRNA synthetases in Zoogloeaceae bacteirum Par-f-2

Genome GCA_003054515.1 (Betaproteobacteria); 22 of 26 orthologous groups present.

- AlaS, Alanyl-tRNA synthetase (COG0013; EC 6.1.1.7): C3497_03160 (AVZ78565.1, 873 aa)
  tRNA(Ala) + L-alanine + ATP = L-alanyl-tRNA(Ala) + AMP + diphosphate
- ArgS, Arginyl-tRNA synthetase (COG0018; EC 6.1.1.19): C3497_00960 (AVZ78197.1, 587 aa)
  tRNA(Arg) + L-arginine + ATP = L-arginyl-tRNA(Arg) + AMP + diphosphate
- AspS, Aspartyl-tRNA synthetase (COG0173; EC 6.1.1.12): C3497_10300 (AVZ79784.1, 599 aa)
  tRNA(Asp) + L-aspartate + ATP = L-aspartyl-tRNA(Asp) + AMP + diphosphate
- CysS, Cysteinyl-tRNA synthetase (COG0215; EC 6.1.1.16): C3497_04155 (AVZ78731.1, 461 aa)
  tRNA(Cys) + L-cysteine + ATP = L-cysteinyl-tRNA(Cys) + AMP + diphosphate
- GatA, Asp-tRNAAsn/Glu-tRNAGln amidotransferase A subunit or related amidase (COG0154; EC 6.3.5.7): C3497_14690 (AVZ80534.1, 485 aa)
  L-glutamyl-tRNA(Gln) + L-glutamine + ATP + H2O = L-glutaminyl-tRNA(Gln) + L-glutamate + ADP + phosphate + H(+)
- GatB, Asp-tRNAAsn/Glu-tRNAGln amidotransferase B subunit (COG0064): C3497_14695 (AVZ80535.1, 489 aa)
- GatC, Asp-tRNAAsn/Glu-tRNAGln amidotransferase C subunit (COG0721): C3497_14685 (AVZ80533.1, 95 aa)
- GlyS, Glycyl-tRNA synthetase beta subunit (COG0751; EC 6.1.1.14): C3497_11525 (AVZ79998.1, 699 aa)
  tRNA(Gly) + glycine + ATP = glycyl-tRNA(Gly) + AMP + diphosphate
- GlyQ, Glycyl-tRNA synthetase alpha subunit (COG0752; EC 6.1.1.14): C3497_11530 (AVZ80790.1, 303 aa)
  tRNA(Gly) + glycine + ATP = glycyl-tRNA(Gly) + AMP + diphosphate
- HisS, Histidyl-tRNA synthetase (COG0124; EC 6.1.1.21): C3497_02790 (AVZ78510.1, 433 aa)
  tRNA(His) + L-histidine + ATP = L-histidyl-tRNA(His) + AMP + diphosphate + H(+)
- IleS, Isoleucyl-tRNA synthetase (COG0060; EC 6.1.1.5): C3497_03870 (AVZ78682.1, 933 aa)
  tRNA(Ile) + L-isoleucine + ATP = L-isoleucyl-tRNA(Ile) + AMP + diphosphate
- LeuS, Leucyl-tRNA synthetase (COG0495; EC 6.1.1.4): C3497_10185 (AVZ79763.1, 873 aa)
  tRNA(Leu) + L-leucine + ATP = L-leucyl-tRNA(Leu) + AMP + diphosphate
- LysU, Lysyl-tRNA synthetase (class II) (COG1190; EC 6.1.1.6): C3497_05080 (AVZ78879.1, 499 aa)
  tRNA(Lys) + L-lysine + ATP = L-lysyl-tRNA(Lys) + AMP + diphosphate
- MetG, Methionyl-tRNA synthetase (COG0143; EC 6.1.1.10): C3497_10055 (AVZ79739.1, 719 aa)
  tRNA(Met) + L-methionine + ATP = L-methionyl-tRNA(Met) + AMP + diphosphate
- PheS, Phenylalanyl-tRNA synthetase alpha subunit (COG0016; EC 6.1.1.20): C3497_09485 (AVZ79650.1, 343 aa)
  tRNA(Phe) + L-phenylalanine + ATP = L-phenylalanyl-tRNA(Phe) + AMP + diphosphate + H(+)
- PheT, Phenylalanyl-tRNA synthetase beta subunit (COG0072; EC 6.1.1.20): C3497_09480 (AVZ79649.1, 793 aa)
  tRNA(Phe) + L-phenylalanine + ATP = L-phenylalanyl-tRNA(Phe) + AMP + diphosphate + H(+)
- ProS, Prolyl-tRNA synthetase (COG0442; EC 6.1.1.15): C3497_03075 (AVZ78552.1, 582 aa)
  tRNA(Pro) + L-proline + ATP = L-prolyl-tRNA(Pro) + AMP + diphosphate
- SerS, Seryl-tRNA synthetase (COG0172; EC 6.1.1.11): C3497_11755 (AVZ80028.1, 430 aa)
  (1) tRNA(Ser) + L-serine + ATP = L-seryl-tRNA(Ser) + AMP + diphosphate + H(+). (2) tRNA(Sec) + L-serine + ATP = L-seryl-tRNA(Sec) + AMP + diphosphate + H(+)
- TrpS, Tryptophanyl-tRNA synthetase (COG0180; EC 6.1.1.2): C3497_07540 (AVZ79306.1, 400 aa)
  tRNA(Trp) + L-tryptophan + ATP = L-tryptophyl-tRNA(Trp) + AMP + diphosphate + H(+)
- TyrS, Tyrosyl-tRNA synthetase (COG0162; EC 6.1.1.1): C3497_03790 (AVZ78672.1, 399 aa)
  tRNA(Tyr) + L-tyrosine + ATP = L-tyrosyl-tRNA(Tyr) + AMP + diphosphate + H(+)
- ThrS, Threonyl-tRNA synthetase (COG0441; EC 6.1.1.3): C3497_09505 (AVZ79654.1, 639 aa)
  tRNA(Thr) + L-threonine + ATP = L-threonyl-tRNA(Thr) + AMP + diphosphate + H(+)
- ValS, Valyl-tRNA synthetase (COG0525; EC 6.1.1.9): C3497_08020 (AVZ79388.1, 982 aa)
  tRNA(Val) + L-valine + ATP = L-valyl-tRNA(Val) + AMP + diphosphate
Not found in this genome: AsnS (COG0017), GRS1 (COG0423), LysS (COG1384), SepRS (COG2024)
